One subsystem of EMBL GEMs Runella slithyformis DSM 19594, a genome-scale metabolic model of Runella slithyformis DSM 19594: 5 reactions and 5 genes.
The model file names no subsystems; reactions are grouped by the subsystem or pathway that their identifiers have in BiGG, VMH, KEGG or MetaCyc, so a group may be only a fragment of its pathway.

1. Deoxycytidine kinase, EC 2.7.1.145, 2.7.1.213, 2.7.1.74
   ATP + Deoxycytidine => ADP + DCMP + H+  (cytosol)
   Genes: WP_013925943.1

2. Deoxyinosine kinase
   ATP + Deoxyinosine => ADP + DIMP  (cytosol)
   Genes: WP_013925943.1

3. Phosphoribosylformylglycinamidine synthase, EC 6.3.5.3
   ATP + N2-Formyl-N1-(5-phospho-D-ribosyl)glycinamide + L-Glutamine + H2O => ADP + 2-(Formamido)-N1-(5-phospho-D-ribosyl)acetamidine + L-Glutamate + 2 H+ + Phosphate  (cytosol)
   Genes: WP_013926475.1 and WP_013929448.1 and WP_013930012.1

4. Phosphoribosylaminoimidazole synthetase, EC 6.3.3.1
   ATP + 2-(Formamido)-N1-(5-phospho-D-ribosyl)acetamidine => ADP + 5-amino-1-(5-phospho-D-ribosyl)imidazole + H+ + Phosphate  (cytosol)
   Genes: WP_013926873.1

5. Uricase, EC 1.7.3.3
   2 H2O + O2 + Urate => Allantoin + CO2 + Hydrogen peroxide  (cytosol)

Subsystem: Nucleotides and nucleic acids